Calvin cycle in Candidatus Synechococcus spongiarum

Class: Carbohydrate biosynthesis. Proteins placed by automatic annotation (unreviewed entries).

Member: fructose-bisphosphatase (EC 3.1.3.11); sedoheptulose-bisphosphatase (EC 3.1.3.37). Genes: FLM9_589 (A0A165B0L0)
  beta-D-fructose 1,6-bisphosphate + H2O = beta-D-fructose 6-phosphate + phosphate [RHEA:11064]
  D-sedoheptulose 1,7-bisphosphate + H2O = D-sedoheptulose 7-phosphate + phosphate [RHEA:17461]
